One subsystem of AGORA2 Paeniclostridium sordellii R29426, a genome-scale metabolic model of Paeniclostridium sordellii R29426, version 2.01: 23 reactions and 12 genes.
Reactions are grouped by the subsystem they have in other AGORA2 strains.

1. adenosylcobyric acid synthase (glutamine-hydrolysing), EC 6.3.5.10
   Adenosyl cobyrinate diamide + 4 ATP + 4 L-glutamine + 4 H2O => adenosyl-cobyric acid + 4 ADP + 4 L-glutamate + 4 H+ + 4 phosphate  (cytoplasm)
   Genes: Paeniclostridium_sordellii_R29426__.RAST.CDS.1924
   MetaNetX MNXR81554

2. adenosylcobinamide-phosphate synthase, EC 6.3.1.10
   adenosyl-cobyric acid + 1-Aminopropan-2-ol + ATP => Adenosyl cobinamide + ADP + H+ + phosphate  (cytoplasm)
   Genes: Paeniclostridium_sordellii_R29426__.RAST.CDS.1926
   MetaNetX MNXR81553

3. Adenosyl cobinamide kinase, EC 2.7.1.156
   Adenosyl cobinamide + ATP => Adenosyl cobinamide phosphate + ADP + H+  (cytoplasm)
   Genes: Paeniclostridium_sordellii_R29426__.RAST.CDS.1921
   MetaNetX MNXR81559

4. Adenosyl cobinamide phosphate guanyltransferase, EC 2.7.1.156
   Adenosyl cobinamide phosphate + GTP + H+ => Adenosine-GDP-cobinamide + Diphosphate  (cytoplasm)
   Genes: Paeniclostridium_sordellii_R29426__.RAST.CDS.1921
   MetaNetX MNXR356

5. Adenosylcobalamin 5-phosphate synthase, EC 3.1.3.73
   Adenosine-GDP-cobinamide + N1-(alpha-D-ribosyl)-5,6-dimethylbenzimidazole => Adenosylcobalamin + GMP + H+  (cytoplasm)
   Genes: Paeniclostridium_sordellii_R29426__.RAST.CDS.1922
   MetaNetX MNXR81563

6. Adenosyl cobinamide kinase (GTP), EC 2.7.1.156
   Adenosyl cobinamide + GTP => Adenosyl cobinamide phosphate + GDP + H+  (cytoplasm)
   Genes: Paeniclostridium_sordellii_R29426__.RAST.CDS.1921
   MetaNetX MNXR85460

7. Cobinamide adenyltransferase, EC 2.5.1.17
   ATP + Cobinamide + H+ <=> Adenosyl cobinamide + triphosphate(5-)  (cytoplasm)
   MetaNetX MNXR81868

8. adenosylcobinamide-phosphate synthase, EC 6.3.1.10
   adenosyl-cobyric acid + D-1-Aminopropan-2-ol O-phosphate + ATP => Adenosyl cobinamide phosphate + ADP + H+ + phosphate  (cytoplasm)
   Genes: Paeniclostridium_sordellii_R29426__.RAST.CDS.1926
   MetaNetX MNXR469

9. precorrin-8X methylmutase, EC 5.4.1.2
   cobalt-precorrin 8 <=> Cobyrinate  (cytoplasm)
   Genes: Paeniclostridium_sordellii_R29426__.RAST.CDS.1929
   MetaNetX MNXR82041

10. Oxygen Independent coproporphyrinogen-III oxidase, EC 1.3.99.22
   2 S-Adenosyl-L-methionine + Coproporphyrinogen III => 2 CO2 + 2 5-Deoxyadenosine + 2 L-methionine + Protoporphyrinogen IX  (cytoplasm)
   MetaNetX MNXR1273

11. precorrin-3B C17-methyltransferase, EC 2.1.1.131
   S-Adenosyl-L-methionine + Precorrin 3B => S-Adenosyl-L-homocysteine + 3 H+ + Precorrin 4  (cytoplasm)
   Genes: Paeniclostridium_sordellii_R29426__.RAST.CDS.1935
   MetaNetX MNXR4114

12. S adenosyl L methionine precorrin 1 C methyltransferase
   S-Adenosyl-L-methionine + Precorrin 1 <=> S-Adenosyl-L-homocysteine + dihydrosirohydrochlorin  (cytoplasm)
   Genes: Paeniclostridium_sordellii_R29426__.RAST.CDS.1941
   MetaNetX MNXR6043

13. S adenosyl L methionine uroporphyrinogen III C methyltransferase
   S-Adenosyl-L-methionine + Uroporphyrinogen III <=> S-Adenosyl-L-homocysteine + H+ + Precorrin 1  (cytoplasm)
   Genes: Paeniclostridium_sordellii_R29426__.RAST.CDS.1941
   MetaNetX MNXR5475

14. precorrin-2 C20-methyltransferase, EC 2.1.1.130
   S-Adenosyl-L-methionine + dihydrosirohydrochlorin => S-Adenosyl-L-homocysteine + H+ + Precorrin 3 A  (cytoplasm)
   Genes: Paeniclostridium_sordellii_R29426__.RAST.CDS.1938
   MetaNetX MNXR4115

15. precorrin-4 C11-methyltransferase, EC 2.1.1.133
   S-Adenosyl-L-methionine + Precorrin 4 => S-Adenosyl-L-homocysteine + H+ + Precorrin 5  (cytoplasm)
   Genes: Paeniclostridium_sordellii_R29426__.RAST.CDS.1933
   MetaNetX MNXR4113

16. precorrin-8X methylmutase, EC 5.4.1.2
   H+ + Precorrin 8 => Hydrogenobyrinate  (cytoplasm)
   Genes: Paeniclostridium_sordellii_R29426__.RAST.CDS.1929
   MetaNetX MNXR83577

17. alpha-ribazole 5-phosphate phosphatase, EC 3.1.3.-
   N1-(5-Phospho-alpha-D-ribosyl)-5,6-dimethylbenzimidazole + H2O => phosphate + N1-(alpha-D-ribosyl)-5,6-dimethylbenzimidazole  (cytoplasm)
   Genes: Paeniclostridium_sordellii_R29426__.RAST.CDS.1923
   MetaNetX MNXR4671

18. sirohydrochlorin cobaltochelatase, irreversible, EC 4.99.1.3
   Co2+ + sirohydrochlorin => cobalt-precorrin 2 + H+  (cytoplasm)
   Genes: Paeniclostridium_sordellii_R29426__.RAST.CDS.1937
   MetaNetX MNXR85382

19. precorrin-2 C20-methyltransferase, EC 2.1.1.130
   S-Adenosyl-L-methionine + cobalt-precorrin 2 => S-Adenosyl-L-homocysteine + cobalt-precorrin 3 + H+  (cytoplasm)
   Genes: Paeniclostridium_sordellii_R29426__.RAST.CDS.1938
   MetaNetX MNXR82029

20. precorrin-3B C17-methyltransferase, EC 2.1.1.131
   S-Adenosyl-L-methionine + cobalt-precorrin 3 => S-Adenosyl-L-homocysteine + cobalt-precorrin 4  (cytoplasm)
   Genes: Paeniclostridium_sordellii_R29426__.RAST.CDS.1935
   MetaNetX MNXR68567

21. precorrin-4 C11-methyltransferase, EC 2.1.1.133
   S-Adenosyl-L-methionine + cobalt-precorrin 4 => S-Adenosyl-L-homocysteine + cobalt-precorrin 5 + H+  (cytoplasm)
   Genes: Paeniclostridium_sordellii_R29426__.RAST.CDS.1933
   MetaNetX MNXR68568

22. sirohydrochlorin ferrochelatase, EC 2.1.1.107, 1.3.1.76, 4.99.1.4
   Fe2+ + sirohydrochlorin => 3 H+ + Siroheme  (cytoplasm)
   Genes: Paeniclostridium_sordellii_R29426__.RAST.CDS.1937
   MetaNetX MNXR69900

23. threonine-phosphate decarboxylase, EC 4.1.1.81
   H+ + L-Threonine O-3-phosphate => D-1-Aminopropan-2-ol O-phosphate + CO2  (cytoplasm)
   Genes: Paeniclostridium_sordellii_R29426__.RAST.CDS.1927
   MetaNetX MNXR5061

Subsystem: Vitamin B12 metabolism